Molybdopterin biosynthesis in Microbacterium proteolyticum

Class: Cofactor biosynthesis. Proteins placed by automatic annotation (unreviewed entries).

Member: molybdopterin molybdotransferase (EC 2.10.1.1). Genes: FHS07_002856 (A0A7W5CK44), FHS07_001150 (A0A7W5GEX5)
  adenylyl-molybdopterin + molybdate = Mo-molybdopterin + AMP + H(+) [RHEA:35047]
Member: GTP 3',8-cyclase (EC 4.1.99.22). Genes: moaA (FHS07_002854, A0A7W5CK23)
  GTP + AH2 + S-adenosyl-L-methionine = (8S)-3',8-cyclo-7,8-dihydroguanosine 5'-triphosphate + 5'-deoxyadenosine + L-methionine + A + H(+) [RHEA:49576]
Member: cyclic pyranopterin monophosphate synthase (EC 4.6.1.17). Genes: FHS07_002857 (A0A7W5CLK0)
  (8S)-3',8-cyclo-7,8-dihydroguanosine 5'-triphosphate = cyclic pyranopterin phosphate + diphosphate [RHEA:49580]
Other members. Genes: FHS07_002860 (A0A7W5CK54)
